Organism: Vaccinium macrocarpon
Source: MapMan bin assignment (PLAZA 5.0)

Genes assigned to this bin (1):
- vmacro18325

MapMan bin: Vesicle trafficking > post-Golgi trafficking > clathrin coated vesicle (CCV) machinery > TPLATE cargo co-adaptor complex > component TPLATE
Identifier: 22.3.1.7.1
Parent bin: Vesicle trafficking > post-Golgi trafficking > clathrin coated vesicle (CCV) machinery > TPLATE cargo co-adaptor complex
